Peptidoglycan recycling in Chamaesiphon polymorphus CCALA 037

Class: Cell wall biogenesis. Proteins placed by automatic annotation (unreviewed entries).

Member: anhydro-N-acetylmuramic acid kinase (EC 2.7.1.170). Genes: anmK (C7B77_03660, A0A2T1GLN5)
  1,6-anhydro-N-acetyl-beta-muramate + ATP + H2O = N-acetyl-D-muramate 6-phosphate + ADP + H(+) [RHEA:24952]
